A KEGG organism pathway
Organism: Mesorhizobium japonicum MAFF 303099 (Prokaryotes > Bacteria > Alphaproteobacteria > Mesorhizobium)
Projected from a reference pathway through KEGG orthologs, so not all of it need apply to this organism.

## Reactions
D-Glucose 1-phosphate => dTDP-glucose. dTTP + D-Glucose 1-phosphate <=> Diphosphate + dTDP-glucose (R02328, EC 2.7.7.24). Catalysed by glucose-1-phosphate thymidylyltransferase: mlr7550.
dTDP-glucose => dTDP-4-oxo-6-deoxy-D-glucose. dTDP-glucose <=> dTDP-4-oxo-6-deoxy-D-glucose + H2O (R06513, EC 4.2.1.46). Catalysed by dTDP-glucose 4,6-dehydratase: mlr7552.

This pathway is Acarbose and validamycin biosynthesis - Mesorhizobium japonicum MAFF 303099.
KEGG pathway mlo00525
Class: Metabolism > Biosynthesis of other secondary metabolites
